AMP biosynthesis via de novo pathway in Catenovulum agarivorans DS-2

Class: Purine metabolism. Proteins placed by automatic annotation (unreviewed entries).

Sub-pathway: AMP from IMP
Step 1 of 2: adenylosuccinate synthase (EC 6.3.4.4). Genes: purA (DS2_17272, W7QSS2)
  IMP + L-aspartate + GTP = N(6)-(1,2-dicarboxyethyl)-AMP + GDP + phosphate + 2 H(+) [RHEA:15753]
Step 2 of 2: adenylosuccinate lyase (EC 4.3.2.2). Genes: DS2_04400 (W7R193)
  N(6)-(1,2-dicarboxyethyl)-AMP = fumarate + AMP [RHEA:16853]
  (2S)-2-[5-amino-1-(5-phospho-beta-D-ribosyl)imidazole-4-carboxamido]succinate = 5-amino-1-(5-phospho-beta-D-ribosyl)imidazole-4-carboxamide + fumarate [RHEA:23920]
